EMBL GEMs Herbidospora mongoliensis NBRC 105882: Glycine, serine and threonine metabolism
Organism: Herbidospora mongoliensis NBRC 105882
3 reactions and 4 genes.
The model file names no subsystems; reactions are grouped by the subsystem or pathway that their identifiers have in BiGG, VMH, KEGG or MetaCyc, so a group may be only a fragment of its pathway.

reaction | equation | compartment | EC | gene rule | PMID
BETALDHx: Betaine-aldehyde dehydrogenase | Betaine aldehyde + H2O + Nicotinamide adenine dinucleotide => Glycine betaine + 2 H+ + Nicotinamide adenine dinucleotide - reduced | cytosol | 1.2.1.8 | WP_066363610.1 or WP_066370924.1 | -
CYS: L-cysteine | Hydrogen sulfide + L-Serine => L-Cysteine + H2O | cytosol | 4.2.1.22 | WP_066370624.1 | -
GCCa: Glycine-cleavage complex | Glycine + H+ + Lipoylprotein => CO2 + S Aminomethyldihydrolipoylprotein | cytosol | 1.4.4.2 | WP_066369874.1 | -